Methylglyoxal degradation in Oryzias latipes

Class: Secondary metabolite metabolism. Proteins placed by automatic annotation (unreviewed entries).

Sub-pathway: (R)-lactate from methylglyoxal
Step 1 of 2: lactoylglutathione lyase (EC 4.4.1.5). Genes: glo1 (H2MIX5)
  (R)-S-lactoylglutathione = methylglyoxal + glutathione [RHEA:19069]
